Ral guanine nucleotide dissociation stimulator (Ralgds, UniProt Q03386)

Organism: Rattus norvegicus

Function
Stimulates the dissociation of GDP from the Ras-related RalA and RalB GTPases which allows GTP binding and activation of the GTPases. Interacts and acts as an effector molecule for R-Ras, H-Ras, K-Ras, and Rap.

Regulation
GTPase HRas activates (+) Ral guanine nucleotide dissociation stimulator
Ral guanine nucleotide dissociation stimulator activates (+) Ras-related protein Ral-A